A KEGG organism pathway
Organism: Oenococcus sicerae (Prokaryotes > Bacteria > Bacilli > Oenococcus)
Projected from a reference pathway through KEGG orthologs, so not all of it need apply to this organism.
Only part of this genome's gene assignments is listed here.

Genes:
* cysE (DLJ48_00970): serine O-acetyltransferase [K00640; EC 2.3.1.30]

Name of this pathway: Exopolysaccharide biosynthesis - Oenococcus sicerae
KEGG pathway osi00543
Class: Metabolism > Glycan biosynthesis and metabolism

Extracellular polysaccharides or exopolysaccharides (EPS) are diverse macromolecules synthesized by microorganisms and secreted into the surrounding environment. Major parts of biofilms for bacterial communities are formed by exopolysaccharides, such as colonic acid, alginate, Psl polysaccharide, poly-N-acetyl-glucosamine and vibrio polysaccharide. Other examples of EPSs include amylovoran and stewartan in plant-pathogenic bacteria, as well as industrially used xanthan.
